glyoxylate cycle

Organism: Spirodela polyrhiza
Source: SpirodelaCyc enzyme list, placed on PMN pathways by enzyme name (computationally predicted pathway/genome database)

Reactions in order:
1. acetyl-CoA + H2O + oxaloacetate => citrate + coenzyme A + H+ (EC 2.3.3.3, 2.3.3.16, 2.3.3.1; CITSYN-RXN)
   enzyme: citrate synthase, encoded by SPIPO14G0029700, SPIPO5G0015300
   follows step 6
2. citrate <=> cis-aconitate + H2O (EC 4.2.1.3; ACONITATEDEHYDR-RXN)
   enzyme: aconitase, encoded by SPIPO14G0049300, SPIPO11G0040400, SPIPO17G0027400
3. cis-aconitate + H2O <=> D-threo-isocitrate (EC 4.2.1.3; ACONITATEHYDR-RXN)
   enzyme: aconitase, encoded by SPIPO14G0049300, SPIPO11G0040400, SPIPO17G0027400
4. D-threo-isocitrate => glyoxylate + succinate (EC 4.1.3.1; ISOCIT-CLEAV-RXN)
   enzyme: isocitrate lyase, encoded by SPIPO7G0014200
5. acetyl-CoA + H2O + glyoxylate => H+ + (S)-malate + coenzyme A (EC 2.3.3.9; MALSYN-RXN)
   enzyme: malate synthase A, encoded by SPIPO9G0054500
6. (S)-malate + NAD+ <=> oxaloacetate + NADH + H+ (EC 1.1.1.37; MALATE-DEH-RXN)
   enzyme: malate dehydrogenase, encoded by SPIPO14G0023600, SPIPO16G0053000, SPIPO24G0003200, SPIPO5G0057800, SPIPO2G0037500, SPIPO8G0040800, SPIPO21G0034900, SPIPO11G0064500, SPIPO17G0044800, SPIPO26G0020000, SPIPO26G0020300

Genes (18): SPIPO14G0029700, SPIPO5G0015300, SPIPO14G0049300, SPIPO11G0040400, SPIPO17G0027400, SPIPO7G0014200, SPIPO9G0054500, SPIPO14G0023600, SPIPO16G0053000, SPIPO24G0003200, SPIPO5G0057800, SPIPO2G0037500, SPIPO8G0040800, SPIPO21G0034900, SPIPO11G0064500, SPIPO17G0044800, SPIPO26G0020000, SPIPO26G0020300

Identifier: GLYOXYLATE-BYPASS
Synonyms: glyoxylate bypass; glyoxylate shunt
Pathway class: Generation of Precursor Metabolites and Energy
Part of: superpathway of glyoxylate cycle and fatty acid degradation
Linked pathways: acetyl-CoA -> pyruvate decarboxylation to acetyl CoA; succinate -> Biosynthesis
Evidence in the reference record: experimental

Summary (from the reference record of this pathway):
General Information: The glyoxylate cycle is involved primarily in the conversion of lipids into carbohydrates, which occurs in germinating oil seeds (for an overview, see superpathway of glyoxylate cycle and fatty acid degradation). This pathway is essentially a modified version of the TCA cycle (see TCA cycle II (plants and fungi)) that bypasses those steps in the cycle that lead to a loss of CO2. This pathway uses a two-step bypass (compared to the TCA cycle), which converts D-isocitrate to form succinate and (S)-malate via the formation of glyoxylate. The two enzymes responsible for this bypass are isocitrate lyase (EC 4.1.3.1) and malate synthase (EC 2.3.3.9).
